AMP biosynthesis via de novo pathway in Gracilimonas mengyeensis

Class: Purine metabolism. Proteins placed by automatic annotation (unreviewed entries).

Sub-pathway: AMP from IMP
Step 1 of 2: adenylosuccinate synthase (EC 6.3.4.4). Genes: purA (SAMN06265219_102332, A0A521BJE1)
  IMP + L-aspartate + GTP = N(6)-(1,2-dicarboxyethyl)-AMP + GDP + phosphate + 2 H(+) [RHEA:15753]
Step 2 of 2: adenylosuccinate lyase (EC 4.3.2.2). Genes: SAMN06265219_107100 (A0A521D615)
  (2S)-2-[5-amino-1-(5-phospho-beta-D-ribosyl)imidazole-4-carboxamido]succinate = 5-amino-1-(5-phospho-beta-D-ribosyl)imidazole-4-carboxamide + fumarate [RHEA:23920]
  N(6)-(1,2-dicarboxyethyl)-AMP = fumarate + AMP [RHEA:16853]
